Biotin metabolism - Pectobacterium peruviense
KEGG pathway ppeu00780
Organism: Pectobacterium peruviense (Prokaryotes > Bacteria > Enterobacteria > Pectobacterium)
Derived from the reference map by orthology, which does not show that the pathway is active here.
Class: Metabolism > Metabolism of cofactors and vitamins

[Pimeloyl-ACP biosynthesis, BioC-BioH pathway, malonyl-ACP => pimeloyl-ACP (module M00572, complete in this genome)]
1) Malonyl-[acyl-carrier protein] => Malonyl-[acp] methyl ester. S-Adenosyl-L-methionine + Malonyl-[acyl-carrier protein] <=> S-Adenosyl-L-homocysteine + Malonyl-[acp] methyl ester (R09543, EC 2.1.1.197). Catalysed by malonyl-CoA O-methyltransferase: bioC (DUT67_13435).
2) Malonyl-[acp] methyl ester => 3-Ketoglutaryl-[acp] methyl ester. Malonyl-[acp] methyl ester + Malonyl-[acyl-carrier protein] <=> 3-Ketoglutaryl-[acp] methyl ester + CO2 + Acyl-carrier protein (R10115, EC 2.3.1.179, 2.3.1.41). Catalysed by 3-oxoacyl-[acyl-carrier-protein] synthase I: fabB (DUT67_07210); 3-oxoacyl-[acyl-carrier-protein] synthase II: fabF (DUT67_08565).
3) 3-Ketoglutaryl-[acp] methyl ester => 3-Hydroxyglutaryl-[acp] methyl ester. 3-Ketoglutaryl-[acp] methyl ester + NADPH + H+ <=> 3-Hydroxyglutaryl-[acp] methyl ester + NADP+ (R10116, EC 1.1.1.100). Catalysed by 3-oxoacyl-[acyl-carrier protein] reductase: fabG (DUT67_08555), DUT67_16215.
4) 3-Hydroxyglutaryl-[acp] methyl ester => Enoylglutaryl-[acp] methyl ester. 3-Hydroxyglutaryl-[acp] methyl ester <=> Enoylglutaryl-[acp] methyl ester + H2O (R10117, EC 4.2.1.59). Catalysed by 3-hydroxyacyl-[acyl-carrier-protein] dehydratase: fabZ (DUT67_17005).
5) Enoylglutaryl-[acp] methyl ester => Glutaryl-[acp] methyl ester. Enoylglutaryl-[acp] methyl ester + NADPH + H+ <=> Glutaryl-[acp] methyl ester + NADP+ (R10118, EC 1.3.1.10). Catalysed by enoyl-[acyl-carrier protein] reductase I: fabI (DUT67_09395).
6) Glutaryl-[acp] methyl ester => 3-Ketopimeloyl-[acp] methyl ester. Glutaryl-[acp] methyl ester + Malonyl-[acyl-carrier protein] <=> 3-Ketopimeloyl-[acp] methyl ester + CO2 + Acyl-carrier protein (R10119, EC 2.3.1.179, 2.3.1.41). Catalysed by 3-oxoacyl-[acyl-carrier-protein] synthase I: fabB; 3-oxoacyl-[acyl-carrier-protein] synthase II: fabF.
7) 3-Ketopimeloyl-[acp] methyl ester => 3-Hydroxypimeloyl-[acp] methyl ester. 3-Ketopimeloyl-[acp] methyl ester + NADPH + H+ <=> 3-Hydroxypimeloyl-[acp] methyl ester + NADP+ (R10120, EC 1.1.1.100). Catalysed by 3-oxoacyl-[acyl-carrier protein] reductase: fabG, DUT67_16215.
8) 3-Hydroxypimeloyl-[acp] methyl ester => Enoylpimeloyl-[acp] methyl ester. 3-Hydroxypimeloyl-[acp] methyl ester <=> Enoylpimeloyl-[acp] methyl ester + H2O (R10121, EC 4.2.1.59). Catalysed by 3-hydroxyacyl-[acyl-carrier-protein] dehydratase: fabZ.
9) Enoylpimeloyl-[acp] methyl ester => Pimeloyl-[acyl-carrier protein] methyl ester. Enoylpimeloyl-[acp] methyl ester + NADPH + H+ <=> Pimeloyl-[acyl-carrier protein] methyl ester + NADP+ (R10122, EC 1.3.1.10). Catalysed by enoyl-[acyl-carrier protein] reductase I: fabI.
10) Pimeloyl-[acyl-carrier protein] methyl ester => Pimeloyl-[acyl-carrier protein]. Pimeloyl-[acyl-carrier protein] methyl ester + H2O <=> Pimeloyl-[acyl-carrier protein] + Methanol (R09725, EC 3.1.1.85). Catalysed by pimeloyl-[acyl-carrier protein] methyl ester esterase: bioH (DUT67_01770).

[Biotin biosynthesis, pimeloyl-ACP/CoA => biotin (module M00123, complete in this genome)]
1) Pimeloyl-[acyl-carrier protein] => 8-Amino-7-oxononanoate. Pimeloyl-[acyl-carrier protein] + L-Alanine <=> 8-Amino-7-oxononanoate + Acyl-carrier protein + CO2 (R10124, EC 2.3.1.47). Catalysed by 8-amino-7-oxononanoate synthase: bioF (DUT67_13440).
2) New starting compound: Pimeloyl-CoA => 8-Amino-7-oxononanoate. Pimeloyl-CoA + L-Alanine <=> 8-Amino-7-oxononanoate + CoA + CO2 (R03210, EC 2.3.1.47). Catalysed by 8-amino-7-oxononanoate synthase: bioF.
3) 8-Amino-7-oxononanoate => 7,8-Diaminononanoate. S-Adenosyl-L-methionine + 8-Amino-7-oxononanoate <=> S-Adenosyl-4-methylthio-2-oxobutanoate + 7,8-Diaminononanoate (R03231, EC 2.6.1.62). Catalysed by adenosylmethionine---8-amino-7-oxononanoate aminotransferase: bioA (DUT67_13450).
4) 7,8-Diaminononanoate => Dethiobiotin. ATP + 7,8-Diaminononanoate + CO2 <=> ADP + Orthophosphate + Dethiobiotin (R03182, EC 6.3.3.3). Catalysed by dethiobiotin synthetase: bioD (DUT67_10835), bioD (DUT67_13430).
5) Dethiobiotin => Biotin. Dethiobiotin + Sulfur donor + 2 S-Adenosyl-L-methionine + 2 e- + 2 H+ <=> Biotin + 2 L-Methionine + 2 5'-Deoxyadenosine (R01078, EC 2.8.1.6). Catalysed by biotin synthase: bioB (DUT67_13445).

[Further reactions]
- 8-Amino-7-(carboxyamino)nonanoate => Dethiobiotin. 8-Amino-7-(carboxyamino)nonanoate + ATP <=> Dethiobiotin + ADP + Orthophosphate (R12934, EC 6.3.3.3). Catalysed by dethiobiotin synthetase: bioD.
- Biotin => Biotinyl-5'-AMP. ATP + Biotin <=> Diphosphate + Biotinyl-5'-AMP (R01074, EC 6.3.4.15). Catalysed by BirA family transcriptional regulator, biotin operon repressor / biotin---[acetyl-CoA-carboxylase] ligase: birA (DUT67_20930).
- Biotinyl-5'-AMP => Holo-[carboxylase]. Biotinyl-5'-AMP + Apo-[carboxylase] <=> AMP + Holo-[carboxylase] (R05145, EC 6.3.4.15). Catalysed by BirA family transcriptional regulator, biotin operon repressor / biotin---[acetyl-CoA-carboxylase] ligase: birA.
- Biotin sulfoxide => Biotin. Biotin sulfoxide + NADPH + H+ <=> Biotin + NADP+ + H2O (R10127, EC 1.-.-.-). Catalysed by biotin/methionine sulfoxide reductase: DUT67_17165.

[Modules complete in this genome]
- Biotin biosynthesis, pimeloyl-ACP/CoA => biotin (M00123)
- Pimeloyl-ACP biosynthesis, BioC-BioH pathway, malonyl-ACP => pimeloyl-ACP (M00572)
